Pathway: Protein export - Mediterraneibacter gnavus
KEGG pathway rgn03060
Organism: Mediterraneibacter gnavus (Prokaryotes > Bacteria > Clostridia > Mediterraneibacter)
Derived from the reference map by orthology, which does not show that the pathway is active here.
Class: Genetic Information Processing > Folding, sorting and degradation

[Genes]
RGna_08205: preprotein translocase subunit SecY [K03076]
secE (RGna_08975): preprotein translocase subunit SecE [K03073]
secG (RGna_14485): preprotein translocase subunit SecG [K03075]
RGna_05915: protein translocase subunit SecDF [K12257]
RGna_06000: protein translocase subunit SecDF [K12257]
yajC (RGna_01405): preprotein translocase subunit YajC [K03210]
RGna_11535: stage III sporulation protein J [K03217]
RGna_17320: preprotein translocase subunit SecA [K03070; EC 7.4.2.8]
RGna_06385: signal recognition particle protein [K03106; EC 3.6.5.4]
ffs (RGna_12665): signal recognition particle sRNA large type [K01983]
RGna_02040: signal recognition particle-docking protein FtsY [K03110]
lepB (RGna_06345): signal peptidase I [K03100; EC 3.4.21.89]
lepB (RGna_06355): signal peptidase I [K03100; EC 3.4.21.89]
lepB (RGna_12975): signal peptidase I [K03100; EC 3.4.21.89]
lspA (RGna_03060): signal peptidase II [K03101; EC 3.4.23.36]
RGna_07375: signal peptidase II [K03101; EC 3.4.23.36]
